# Biosynthesis of unsaturated fatty acids - Mycolicibacterium chubuense
KEGG pathway mcb01040
Organism: Mycolicibacterium chubuense (Prokaryotes > Bacteria > Actinomycetota > Mycolicibacterium)
Projected from a reference pathway through KEGG orthologs, so not all of it need apply to this organism.
Class: Metabolism > Lipid metabolism

## Reactions
(6Z,9Z,12Z,15Z,18Z,21Z)-Tetracosahexaenoyl-CoA => (2E,6Z,9Z,12Z,15Z,18Z,21Z)-Tetracosaheptaenoyl-CoA. (6Z,9Z,12Z,15Z,18Z,21Z)-Tetracosahexaenoyl-CoA + Oxygen <=> (2E,6Z,9Z,12Z,15Z,18Z,21Z)-Tetracosaheptaenoyl-CoA + Hydrogen peroxide (R07934, EC 1.3.3.6). Catalysed by acyl-CoA oxidase: Mycch_3333.
(6Z,9Z,12Z,15Z,18Z)-Tetracosapentaenoyl-CoA => (2E,6Z,9Z,12Z,15Z,18Z)-Tetracosahexaenoyl-CoA. (6Z,9Z,12Z,15Z,18Z)-Tetracosapentaenoyl-CoA + Oxygen <=> (2E,6Z,9Z,12Z,15Z,18Z)-Tetracosahexaenoyl-CoA + Hydrogen peroxide (R07950, EC 1.3.3.6). Catalysed by acyl-CoA oxidase: Mycch_3333.
Palmitoyl-CoA => Hexadecanoic acid. Palmitoyl-CoA + H2O <=> CoA + Hexadecanoic acid (R01274, EC 3.1.2.20). Catalysed by acyl-CoA thioesterase II: Mycch_1954, Mycch_1994, Mycch_2292, Mycch_2548, Mycch_5230.
Octadecanoyl-[acyl-carrier protein] => Oleoyl-[acyl-carrier protein]. Octadecanoyl-[acyl-carrier protein] + 2 Reduced ferredoxin + Oxygen + 2 H+ <=> Oleoyl-[acyl-carrier protein] + 2 Oxidized ferredoxin + 2 H2O (R03370, EC 1.14.19.2). Catalysed by acyl-[acyl-carrier protein] desaturase: Mycch_4457; acyl-[acyl-carrier protein] desaturase: Mycch_4067.
Links Stearoyl-CoA and Oleoyl-CoA. Stearoyl-CoA + NADPH + H+ + Oxygen <=> Oleoyl-CoA + NADP+ + 2 H2O (R12048, EC 1.14.19.-). Catalysed by NADPH-dependent stearoyl-CoA 9-desaturase: Mycch_1155, Mycch_1232, Mycch_1380; stearoyl-CoA 9-desaturase NADPH oxidoreductase: Mycch_1154, Mycch_1231, Mycch_1379.
